Pathway: Flagellar assembly - Streptomyces yunnanensis
KEGG pathway syun02040
Organism: Streptomyces yunnanensis (Prokaryotes > Bacteria > Actinomycetota > Streptomyces)
Projected from a reference pathway through KEGG orthologs, so not all of it need apply to this organism.
Class: Cellular Processes > Cell motility

[Genes]
  MOV08_12320: RNA polymerase sigma factor [K03086]
  MOV08_28125: RNA polymerase sigma factor [K03086]
  whiG (MOV08_13410): RNA polymerase sigma factor WhiG [K02405]
